MapMan bin: RNA processing > RNA modification > tRNA methylation > TRM11-TRM112 tRNA guanosine-methyltransferase complex
Species: Utricularia gibba
Database: MapMan bin assignment (PLAZA 5.0)
Identifier: 16.5.7.5
Parent bin: RNA processing > RNA modification > tRNA methylation
Child terms with annotated genes: RNA processing > RNA modification > tRNA methylation > TRM11-TRM112 tRNA guanosine-methyltransferase complex > component TRM11 (2); RNA processing > RNA modification > tRNA methylation > TRM11-TRM112 tRNA guanosine-methyltransferase complex > component TRM112 (1)

RNA processing > RNA modification > tRNA methylation > TRM11-TRM112 tRNA guanosine-methyltransferase complex > component TRM11 (2):
unitig_26.g9584, unitig_26.g9585

RNA processing > RNA modification > tRNA methylation > TRM11-TRM112 tRNA guanosine-methyltransferase complex > component TRM112 (1):
unitig_899.g14554
